Psychrobacter_glaciei_S31_bc26_testmultiplegenomes (TheMEMOLab/SalmonMicrobialGenomeAtlas_SMGA): Reactions with no subsystem (part 3 of 3)
Organism: Psychrobacter glaciei
292 reactions and 219 genes.

- H2O + glyasn ⇌ Glycine + L-Asparagine in the cytosol. methionyl aminopeptidase, encoded by Psychrobacter_glaciei_S31_bc26__testmultiplegenomes.RAST.CDS.2182 or Psychrobacter_glaciei_S31_bc26__testmultiplegenomes.RAST.CDS.1571 or Psychrobacter_glaciei_S31_bc26__testmultiplegenomes.RAST.CDS.2668.
- H2O + L glycinylglutamine ⇌ L-Glutamine + Glycine in the cytosol. RXN0 6983c (EC 3.4.13.18), encoded by Psychrobacter_glaciei_S31_bc26__testmultiplegenomes.RAST.CDS.2182 or Psychrobacter_glaciei_S31_bc26__testmultiplegenomes.RAST.CDS.1571 or Psychrobacter_glaciei_S31_bc26__testmultiplegenomes.RAST.CDS.2668.
- H2O + glycys ⇌ Glycine + L-Cysteine in the cytosol. Gly Cys aminopeptidase (EC 3.4.11.2), encoded by Psychrobacter_glaciei_S31_bc26__testmultiplegenomes.RAST.CDS.2182 or Psychrobacter_glaciei_S31_bc26__testmultiplegenomes.RAST.CDS.1571 or Psychrobacter_glaciei_S31_bc26__testmultiplegenomes.RAST.CDS.2668.
- H2O + Glycylleucine ⇌ Glycine + L-Leucine in the cytosol. Gly Leu aminopeptidase (EC 3.4.11.2), encoded by Psychrobacter_glaciei_S31_bc26__testmultiplegenomes.RAST.CDS.2182 or Psychrobacter_glaciei_S31_bc26__testmultiplegenomes.RAST.CDS.1571 or Psychrobacter_glaciei_S31_bc26__testmultiplegenomes.RAST.CDS.2668.
- H2O + Glycylphenylalanine ⇌ Glycine + L-Phenylalanine in the cytosol. Gly Phe aminopeptidase (EC 3.4.11.2), encoded by Psychrobacter_glaciei_S31_bc26__testmultiplegenomes.RAST.CDS.2182 or Psychrobacter_glaciei_S31_bc26__testmultiplegenomes.RAST.CDS.1571 or Psychrobacter_glaciei_S31_bc26__testmultiplegenomes.RAST.CDS.2668.
- H2O + glytyr ⇌ Glycine + L-Tyrosine in the cytosol. Gly Try aminopeptidase (EC 3.4.11.2), encoded by Psychrobacter_glaciei_S31_bc26__testmultiplegenomes.RAST.CDS.2182 or Psychrobacter_glaciei_S31_bc26__testmultiplegenomes.RAST.CDS.1571 or Psychrobacter_glaciei_S31_bc26__testmultiplegenomes.RAST.CDS.2668.
- O2 + L-Phenylalanine + Tetrahydrobiopterin → L-Tyrosine + Tetrahydrobiopterin-4a-carbinolamine in the cytosol. L phenylalanine tetrahydrobiopterin oxygen oxidoreductase4 hydroxylating (EC 1.14.16.1), encoded by Psychrobacter_glaciei_S31_bc26__testmultiplegenomes.RAST.CDS.1430.
- Tetrahydrobiopterin-4a-carbinolamine ⇌ H2O + 6,7-Dihydrobiopterin in the cytosol. 4a hydroxytetrahydrobiopterin hydro lyase (EC 4.2.1.96), encoded by Psychrobacter_glaciei_S31_bc26__testmultiplegenomes.RAST.CDS.2550 or Psychrobacter_glaciei_S31_bc26__testmultiplegenomes.RAST.CDS.1429.
- 2 H+ + 2 Reduced ferredoxin ⇌ Hydrogen + 2 Oxidized ferredoxin in the cytosol. hydrogen ferredoxin oxidoreductase (EC 1.12.7.2, 1.12.99.-), encoded by Psychrobacter_glaciei_S31_bc26__testmultiplegenomes.RAST.CDS.2344 or Psychrobacter_glaciei_S31_bc26__testmultiplegenomes.RAST.CDS.955 or Psychrobacter_glaciei_S31_bc26__testmultiplegenomes.RAST.CDS.956.
- H+ + NADP+ + Reduced ferredoxin → NADPH + Oxidized ferredoxin in the cytosol. Ferredoxin NADP plus oxidoreductase (EC 1.18.1.2), encoded by Psychrobacter_glaciei_S31_bc26__testmultiplegenomes.RAST.CDS.1960 or Psychrobacter_glaciei_S31_bc26__testmultiplegenomes.RAST.CDS.864.
- NADP+ + prodthl ⇌ H+ + NADPH + prodslfd in the cytosol. protein dithiol NADP plus oxidoreductase (EC 1.8.1.8), encoded by Psychrobacter_glaciei_S31_bc26__testmultiplegenomes.RAST.CDS.2392 or Psychrobacter_glaciei_S31_bc26__testmultiplegenomes.RAST.CDS.2391.
- (R)-3-hydroxy-cis-dodec-5-enoyl-[acyl-carrier protein] ⇌ H2O + Trans-3-cis-5-dodecenoyl-[acyl-carrier protein] in the cytosol. 3 hydroxyacyl acyl carrier protein dehydratase n C12 1 (EC 4.2.1.61), encoded by Psychrobacter_glaciei_S31_bc26__testmultiplegenomes.RAST.CDS.676.
- (R)-3-hydroxy-cis-myristol-7-eoyl-[acyl-carrier protein] ⇌ H2O + Trans-3-cis-7-myristoleoyl-[acyl-carrier protein] in the cytosol. 3 hydroxyacyl acyl carrier protein dehydratase n C14 1 (EC 4.2.1.61), encoded by Psychrobacter_glaciei_S31_bc26__testmultiplegenomes.RAST.CDS.676.
- H2O + N-Acetyl-D-glucosamine(anhydrous)N-Acetylmuramyl-tripeptide ⇌ L-alanine-D-glutamate-meso-2,6-diaminoheptanedioate + N-Acetyl-D-glucosamine(anhydrous)N-Acetylmuramic acid in the cytosol. N Acetyl D glucosamineanhydrousN Acetylmuramyl tripeptide amidase periplasm, encoded by Psychrobacter_glaciei_S31_bc26__testmultiplegenomes.RAST.CDS.357 or Psychrobacter_glaciei_S31_bc26__testmultiplegenomes.RAST.CDS.2447.
- H2O + 1,6-anhydrous-N-Acetylmuramyl-tripeptide ⇌ L-alanine-D-glutamate-meso-2,6-diaminoheptanedioate + 1,6-anhydrous-N-Acetylmuramate in the cytosol. anhydrous N Acetylmuramyl tripeptide amidase, encoded by Psychrobacter_glaciei_S31_bc26__testmultiplegenomes.RAST.CDS.357 or Psychrobacter_glaciei_S31_bc26__testmultiplegenomes.RAST.CDS.2447.
- H2O + 1,6-anhydrous-N-Acetylmuramyl-tetrapeptide ⇌ 1,6-anhydrous-N-Acetylmuramate + L-alanine-D-glutamate-meso-2,6-diaminoheptanedioate-D-alanine in the cytosol. anhydrous N Acetylmuramyl tetrapeptide amidase, encoded by Psychrobacter_glaciei_S31_bc26__testmultiplegenomes.RAST.CDS.357 or Psychrobacter_glaciei_S31_bc26__testmultiplegenomes.RAST.CDS.2447.
- ATP + UDP-N-acetylmuramate + L-alanine-D-glutamate-meso-2,6-diaminoheptanedioate-D-alanine → H+ + ADP + Phosphate + UDP-N-acetylmuramoyl-L-alanyl-D-gamma-glutamyl-meso-2,6-diaminopimelate-D-alanine in the cytosol. UDP N acetylmuramate L alanyl gamma D glutamyl meso diaminopimelate D alanine ligase, encoded by Psychrobacter_glaciei_S31_bc26__testmultiplegenomes.RAST.CDS.2685.
- H2O + UDP-N-acetylmuramoyl-L-alanyl-D-gamma-glutamyl-meso-2,6-diaminopimelate-D-alanine ⇌ D-Alanine + UDP-N-acetylmuramoyl-L-alanyl-D-gamma-glutamyl-meso-2,6-diaminopimelate in the cytosol. UDP N acetylmuramoyl L alanyl D gamma glutamyl meso 2 6 diaminopimelate D alanine L D carboxypeptidase, encoded by Psychrobacter_glaciei_S31_bc26__testmultiplegenomes.RAST.CDS.897.
- H2O + Two disacharide linked murein units, pentapeptide crosslinked tetrapeptide (A2pm->D-ala) (middle of chain) ⇌ D-Alanine + Two disacharide linked murein units, tetrapeptide corsslinked tetrapeptide (A2pm->D-ala) (middle of chain) in the cytosol. murein D D carboxypeptidase murein5px4p periplasm (EC 3.4.16.4), encoded by Psychrobacter_glaciei_S31_bc26__testmultiplegenomes.RAST.CDS.1891 or Psychrobacter_glaciei_S31_bc26__testmultiplegenomes.RAST.CDS.2188.
- H2O + Two linked disacharide pentapeptide and tetrapeptide murein units (uncrosslinked, middle of chain) ⇌ D-Alanine + Two linked disacharide tetrapeptide murein units (uncrosslinked, middle of chain) in the cytosol. murein D D carboxypeptidase murein5p4p periplasm (EC 3.4.16.4), encoded by Psychrobacter_glaciei_S31_bc26__testmultiplegenomes.RAST.CDS.1891 or Psychrobacter_glaciei_S31_bc26__testmultiplegenomes.RAST.CDS.2188.
- ATP + H2O + 1,6-anhydrous-N-Acetylmuramate → ADP + N-acetylmuramate 6-phosphate in the cytosol. 1 6 anhydrous N Acetylmuramate kinase, encoded by Psychrobacter_glaciei_S31_bc26__testmultiplegenomes.RAST.CDS.100.
- H2O + NAD+ + 5-amino-1-(5-phospho-D-ribosyl)imidazole ⇌ 4 H+ + NADH + 2 Formate + 4-Amino-2-methyl-5-phosphomethylpyrimidine in the cytosol. 4 amino 2 methyl 5 phosphomethylpyrimidine synthetase, encoded by Psychrobacter_glaciei_S31_bc26__testmultiplegenomes.RAST.CDS.2614.
- H2O + P1,P5-Bis(5'-adenosyl) pentaphosphate ⇌ ATP + ADP in the cytosol. P1 P5 bis5 adenosylpentaphosphate nucleotidohydrolase ATP forming (EC 3.6.1.61), encoded by Psychrobacter_glaciei_S31_bc26__testmultiplegenomes.RAST.CDS.1147.
- NADP+ + L-Allo-threonine ⇌ H+ + NADPH + L-2-Amino-3-oxobutanoate in the cytosol. L allo threonine dehydrogenase, encoded by Psychrobacter_glaciei_S31_bc26__testmultiplegenomes.RAST.CDS.108.
- ATP + 1,2-Diacyl-sn-glycerol (didodecanoyl, n-C12:0) → ADP + 1,2-didodecanoyl-sn-glycerol 3-phosphate in the cytosol. diacylglycerol kinase n C12 0 (EC 2.7.1.107), encoded by Psychrobacter_glaciei_S31_bc26__testmultiplegenomes.RAST.CDS.1782.
- CTP + 1,2-didodecanoyl-sn-glycerol 3-phosphate → H+ + Diphosphate + CDP-1,2-didodecanoylglycerol in the cytosol. CDP diacylglycerol synthetase n C12 0 (EC 2.7.7.41), encoded by Psychrobacter_glaciei_S31_bc26__testmultiplegenomes.RAST.CDS.671 or Psychrobacter_glaciei_S31_bc26__testmultiplegenomes.RAST.CDS.1940.
- ATP + 1,2-Diacyl-sn-glycerol (ditetradecanoyl, n-C14:0) → ADP + 1,2-ditetradecanoyl-sn-glycerol 3-phosphate in the cytosol. diacylglycerol kinase n C14 0 (EC 2.7.1.107), encoded by Psychrobacter_glaciei_S31_bc26__testmultiplegenomes.RAST.CDS.1782.
- ATP + 1,2-Diacyl-sn-glycerol (ditetradec-7-enoyl, n-C14:1) → ADP + 1,2-ditetradec-7-enoyl-sn-glycerol 3-phosphate in the cytosol. diacylglycerol kinase n C14 1 (EC 2.7.1.107), encoded by Psychrobacter_glaciei_S31_bc26__testmultiplegenomes.RAST.CDS.1782.
- CTP + 1,2-ditetradec-7-enoyl-sn-glycerol 3-phosphate → H+ + Diphosphate + CDP-1,2-ditetradec-7-enoylglycerol in the cytosol. CDP diacylglycerol synthetase n C14 1 (EC 2.7.7.41), encoded by Psychrobacter_glaciei_S31_bc26__testmultiplegenomes.RAST.CDS.1940 or Psychrobacter_glaciei_S31_bc26__testmultiplegenomes.RAST.CDS.671.
- ATP + 1,2-Diacyl-sn-glycerol (dihexadecanoyl, n-C16:0) → ADP + 1,2-dihexadecanoyl-sn-glycerol 3-phosphate in the cytosol. diacylglycerol kinase n C16 0 (EC 2.7.1.107), encoded by Psychrobacter_glaciei_S31_bc26__testmultiplegenomes.RAST.CDS.1782.
- CTP + 1,2-dihexadecanoyl-sn-glycerol 3-phosphate → H+ + Diphosphate + CDP-1,2-dihexadecanoylglycerol in the cytosol. CDP diacylglycerol synthetase n C16 0 (EC 2.7.7.41), encoded by Psychrobacter_glaciei_S31_bc26__testmultiplegenomes.RAST.CDS.671 or Psychrobacter_glaciei_S31_bc26__testmultiplegenomes.RAST.CDS.1940.
- ATP + 1,2-Diacyl-sn-glycerol (dihexadec-9-enoyl, n-C16:1) → ADP + 1,2-dihexadec-9-enoyl-sn-glycerol 3-phosphate in the cytosol. diacylglycerol kinase n C16 1 (EC 2.7.1.107), encoded by Psychrobacter_glaciei_S31_bc26__testmultiplegenomes.RAST.CDS.1782.
- CTP + 1,2-dihexadec-9-enoyl-sn-glycerol 3-phosphate → H+ + Diphosphate + CDP-1,2-dihexadec-9-enoylglycerol in the cytosol. CDP diacylglycerol synthetase n C16 1 (EC 2.7.7.41), encoded by Psychrobacter_glaciei_S31_bc26__testmultiplegenomes.RAST.CDS.1940 or Psychrobacter_glaciei_S31_bc26__testmultiplegenomes.RAST.CDS.671.
- ATP + 1,2-Diacyl-sn-glycerol (dioctadecanoyl, n-C18:0) → ADP + 1,2-dioctadecanoyl-sn-glycerol 3-phosphate in the cytosol. diacylglycerol kinase n C18 0 (EC 2.7.1.107), encoded by Psychrobacter_glaciei_S31_bc26__testmultiplegenomes.RAST.CDS.1782.
- CTP + 1,2-dioctadecanoyl-sn-glycerol 3-phosphate → H+ + Diphosphate + CDP-1,2-dioctadecanoylglycerol in the cytosol. CDP diacylglycerol synthetase n C18 0 (EC 2.7.7.41), encoded by Psychrobacter_glaciei_S31_bc26__testmultiplegenomes.RAST.CDS.1940 or Psychrobacter_glaciei_S31_bc26__testmultiplegenomes.RAST.CDS.671.
- H2O + Tetradecenoyl-CoA;(2E)-Tetradecenoyl-CoA → 2 H+ + CoA + Tetradecenoate (n-C14:1) in the cytosol. fatty acid CoA thioesterase tetradecenoate, encoded by Psychrobacter_glaciei_S31_bc26__testmultiplegenomes.RAST.CDS.84.
- Enterochelin + Iron (Fe3+) → Fe-enterobactin in the extracellular space. enterobactin FeIII binding spontaneous, encoded by unknown gene.
- H2O + gppppg ⇌ 2 GDP in the cytosol. Gp4G hydrolase, encoded by Psychrobacter_glaciei_S31_bc26__testmultiplegenomes.RAST.CDS.1147.
- ATP + Heptosyl-heptosyl-kdo2-lipidA → 4 H+ + ADP + Phospho-heptosyl-heptosyl-kdo2-lipidA in the cytosol. LPS heptose kinase I LPS core synthesis, encoded by unknown gene.
- ADP-L-glycero-D-manno-heptose + Phospho-heptosyl-heptosyl-kdo2-lipidA → ADP + Heptosyl-phospho-heptosyl-heptosyl-kdo2-lipidA in the cytosol. heptosyltransferase III LPS core synthesis, encoded by unknown gene.
- ATP + Heptosyl-phospho-heptosyl-heptosyl-kdo2-lipidA → H+ + ADP + Phospho-heptosyl-phospho-heptosyl-heptosyl-kdo2-lipidA in the cytosol. LPS heptose kinase II LPS core synthesis, encoded by unknown gene.
- CMP-3-deoxy-D-manno-octulosonate + Phospho-heptosyl-phospho-heptosyl-heptosyl-kdo2-lipidA ⇌ H+ + CMP + Kdo-phospho-heptosyl-phospho-heptosyl-heptosyl-kdo2-lipidA in the cytosol. 3 deoxy D manno octulosonic acid transferase III LPS core biosynthesis, encoded by Psychrobacter_glaciei_S31_bc26__testmultiplegenomes.RAST.CDS.1498.
- 4 H+ + DTDP-L-rhamnose + Kdo-phospho-heptosyl-phospho-heptosyl-heptosyl-kdo2-lipidA → DTDP + Inner core oligosaccharide lipid A (E coli) in the cytosol. rhamnosyltransferase I LPS core biosynthesis, encoded by unknown gene.
- UDPglucose + Inner core oligosaccharide lipid A (E coli) → 4 H+ + UDP + Glucosyl-inner core oligosaccharide lipid A in the cytosol. glucosyltransferase I LPS core synthesis, encoded by unknown gene.
- UDPglucose + Glucosyl-inner core oligosaccharide lipid A → UDP + Galactosyl-glucosyl-inner core oligosaccharide lipid A in the cytosol. galactosyltransferase I LPS core synthesis, encoded by unknown gene.
- UDPglucose + Galactosyl-glucosyl-inner core oligosaccharide lipid A → UDP + Glucosyl-galactosyl-glucosyl-inner core oligosaccharide lipid A in the cytosol. glucosyltransferase II LPS core synthesis, encoded by unknown gene.
- UDPglucose + Glucosyl-galactosyl-glucosyl-inner core oligosaccharide lipid A → UDP + Glucosyl-glucosyl-galactosyl-glucosyl-inner core oligosaccharide lipid A in the cytosol. glucosyltransferase III LPS core synthesis, encoded by unknown gene.
- ADP-L-glycero-D-manno-heptose + Glucosyl-glucosyl-galactosyl-glucosyl-inner core oligosaccharide lipid A → ADP + Core oligosaccharide lipid A in the cytosol. heptosyltransferase IV LPS core synthesis, encoded by unknown gene.
- H2O + 2-tetradec-7-enoyl-sn-glycerol 3-phosphate → 2 H+ + Glycerol 3-phosphate + Tetradecenoate (n-C14:1) in the cytosol. Lysophospholipase L2 2 acylglycerophosphotidate n C14 1 (EC 3.1.1.5), encoded by Psychrobacter_glaciei_S31_bc26__testmultiplegenomes.RAST.CDS.1724 or Psychrobacter_glaciei_S31_bc26__testmultiplegenomes.RAST.CDS.610.
- H2O + 2-Acyl-sn-glycero-3-phosphoethanolamine (n-C14:1) → H+ + Sn-Glycero-3-phosphoethanolamine + Tetradecenoate (n-C14:1) in the cytosol. Lysophospholipase L2 2 acylglycerophosphoethanolamine n C14 1 (EC 3.1.1.5), encoded by Psychrobacter_glaciei_S31_bc26__testmultiplegenomes.RAST.CDS.1724 or Psychrobacter_glaciei_S31_bc26__testmultiplegenomes.RAST.CDS.610.
- H2O + 2-Acyl-sn-glycero-3-phosphoglycerol (n-C14:1) → H+ + Tetradecenoate (n-C14:1) + Glycerophosphoglycerol in the cytosol. Lysophospholipase L2 2 acylglycerophosphoglycerol n C14 1 (EC 3.1.1.5), encoded by Psychrobacter_glaciei_S31_bc26__testmultiplegenomes.RAST.CDS.610 or Psychrobacter_glaciei_S31_bc26__testmultiplegenomes.RAST.CDS.1724.
- H2O + Three disacharide linked murein units (tetrapeptide crosslinked tetrapeptide (A2pm->D-ala) & tetrapeptide corsslinked tetrapeptide (A2pm->D-ala)) (middle of chain) ⇌ Three disacharide linked murein units (tetrapeptide crosslinked tetrapeptide (A2pm->D-ala), one uncrosslinked tetrapaptide) (middle of chain) in the cytosol. murein D D endopeptidase murein4px4px4p periplasm, encoded by Psychrobacter_glaciei_S31_bc26__testmultiplegenomes.RAST.CDS.1891 or Psychrobacter_glaciei_S31_bc26__testmultiplegenomes.RAST.CDS.2188.
- H2O + DTTP → 2 H+ + Diphosphate + DTMP in the cytosol. RXN0 5107c (EC 3.6.1.-), encoded by Psychrobacter_glaciei_S31_bc26__testmultiplegenomes.RAST.CDS.2570.
- 3'-Phosphoadenylyl sulfate + grxr ⇌ H+ + Sulfite + Adenosine 3',5'-bisphosphate + grxo in the cytosol. phosphoadenylyl sulfate reductase glutaredoxin (EC 1.8.4.8), encoded by Psychrobacter_glaciei_S31_bc26__testmultiplegenomes.RAST.CDS.1837.
- GDP + grxr ⇌ H2O + DGDP + grxo in the cytosol. ribonucleoside diphosphate reductase GDP glutaredoxin, encoded by Psychrobacter_glaciei_S31_bc26__testmultiplegenomes.RAST.CDS.1837.
- UDP + grxr ⇌ H2O + DUDP + grxo in the cytosol. ribonucleoside diphosphate reductase UDP glutaredoxin, encoded by Psychrobacter_glaciei_S31_bc26__testmultiplegenomes.RAST.CDS.1837.
- ATP + Phosphate ⇌ ADP + Diphosphate in the cytosol. polyphosphate kinase (EC 2.7.4.1), encoded by Psychrobacter_glaciei_S31_bc26__testmultiplegenomes.RAST.CDS.531.
- H+ + GMP + DATP ⇌ GDP + DADP in the cytosol. Guanylate kinase, encoded by Psychrobacter_glaciei_S31_bc26__testmultiplegenomes.RAST.CDS.393.
- NAD+ + DTTP → H+ + NADP+ + DTDP in the cytosol. NAD kinase dTTP (EC 2.7.1.23), encoded by Psychrobacter_glaciei_S31_bc26__testmultiplegenomes.RAST.CDS.1757.
- FADH2 + Ubiquinone-8 → H+ + FAD + Ubiquinol-8 in the cytosol. succinate dehyrdogenase, encoded by Psychrobacter_glaciei_S31_bc26__testmultiplegenomes.RAST.CDS.2593 or Psychrobacter_glaciei_S31_bc26__testmultiplegenomes.RAST.CDS.2592.
- ATP + 12dihdglyc ⇌ ADP + pai17 in the cytosol. isoheptadecanoyl Diacylglycerol kinase (EC 2.7.1.107), encoded by Psychrobacter_glaciei_S31_bc26__testmultiplegenomes.RAST.CDS.1782.
- CTP + pai17 → H+ + Diphosphate + cdpdihpdecg in the cytosol. isoheptadecanoyl phosphatidate cytidylyltransferase (EC 2.7.7.41), encoded by Psychrobacter_glaciei_S31_bc26__testmultiplegenomes.RAST.CDS.1940 or Psychrobacter_glaciei_S31_bc26__testmultiplegenomes.RAST.CDS.671.
- ATP + 12daihdglyc ⇌ ADP + paai17 in the cytosol. anteisoheptadecanoyl Diacylglycerol kinase (EC 2.7.1.107), encoded by Psychrobacter_glaciei_S31_bc26__testmultiplegenomes.RAST.CDS.1782.
- CTP + paai17 → H+ + Diphosphate + cdpdaihpdecg in the cytosol. anteisoheptadecanoyl phosphatidate cytidylyltransferase (EC 2.7.7.41), encoded by Psychrobacter_glaciei_S31_bc26__testmultiplegenomes.RAST.CDS.671 or Psychrobacter_glaciei_S31_bc26__testmultiplegenomes.RAST.CDS.1940.
- ATP + 12ditdglyc ⇌ ADP + pai14 in the cytosol. isotetradecanoyl Diacylglycerol kinase (EC 2.7.1.107), encoded by Psychrobacter_glaciei_S31_bc26__testmultiplegenomes.RAST.CDS.1782.
- CTP + pai14 → H+ + Diphosphate + cdpditdecg in the cytosol. isotetradecanoyl phosphatidate cytidylyltransferase (EC 2.7.7.41), encoded by Psychrobacter_glaciei_S31_bc26__testmultiplegenomes.RAST.CDS.671 or Psychrobacter_glaciei_S31_bc26__testmultiplegenomes.RAST.CDS.1940.
- ATP + 12dipdglyc ⇌ ADP + pai15 in the cytosol. isopentadecanoyl Diacylglycerol kinase (EC 2.7.1.107), encoded by Psychrobacter_glaciei_S31_bc26__testmultiplegenomes.RAST.CDS.1782.
- CTP + pai15 → H+ + Diphosphate + cdpdipdecg in the cytosol. isopentadecanoyl phosphatidate cytidylyltransferase (EC 2.7.7.41), encoded by Psychrobacter_glaciei_S31_bc26__testmultiplegenomes.RAST.CDS.1940 or Psychrobacter_glaciei_S31_bc26__testmultiplegenomes.RAST.CDS.671.
- ATP + 12daipdglyc ⇌ ADP + paai15 in the cytosol. anteisopentadecanoyl Diacylglycerol kinase (EC 2.7.1.107), encoded by Psychrobacter_glaciei_S31_bc26__testmultiplegenomes.RAST.CDS.1782.
- CTP + paai15 → H+ + Diphosphate + cdpdaipdecg in the cytosol. anteisopentadecanoyl phosphatidate cytidylyltransferase (EC 2.7.7.41), encoded by Psychrobacter_glaciei_S31_bc26__testmultiplegenomes.RAST.CDS.671 or Psychrobacter_glaciei_S31_bc26__testmultiplegenomes.RAST.CDS.1940.
- ATP + 12dixdglyc → ADP + pai16 in the cytosol. isohexadecanoyl Diacylglycerol kinase (EC 2.7.1.107), encoded by Psychrobacter_glaciei_S31_bc26__testmultiplegenomes.RAST.CDS.1782.
- CTP + pai16 → H+ + Diphosphate + cdpdihdecg in the cytosol. isohexadecanoyl phosphatidate cytidylyltransferase (EC 2.7.7.41), encoded by Psychrobacter_glaciei_S31_bc26__testmultiplegenomes.RAST.CDS.671 or Psychrobacter_glaciei_S31_bc26__testmultiplegenomes.RAST.CDS.1940.
- NAD+ + O-Phospho-4-hydroxy-L-threonine → CO2 + NADH + 3a2opp in the cytosol. 4 phosphonooxythreonine NAD oxidoreductase (EC 1.1.1.262), encoded by Psychrobacter_glaciei_S31_bc26__testmultiplegenomes.RAST.CDS.1144.
- S-Adenosyl-L-methionine + thglu → H+ + S-Adenosyl-L-homocysteine + 5mthglu in the cytosol. Methyltransferase (EC 2.1.1.-), encoded by Psychrobacter_glaciei_S31_bc26__testmultiplegenomes.RAST.CDS.1086.
- Isopentenyl diphosphate + All-trans-Heptaprenyl diphosphate → H+ + Diphosphate + All-trans-Octaprenyl diphosphate in the cytosol. R05611 (EC 2.5.1.-), encoded by unknown gene.
- H2O + Glycylproline → Glycine + L-Proline in the cytosol. methionyl aminopeptidase, encoded by Psychrobacter_glaciei_S31_bc26__testmultiplegenomes.RAST.CDS.2182 or Psychrobacter_glaciei_S31_bc26__testmultiplegenomes.RAST.CDS.1571 or Psychrobacter_glaciei_S31_bc26__testmultiplegenomes.RAST.CDS.2668.
- L-Proline + Ubiquinone-8 → H+ + 1-Pyrroline-5-carboxylate + Ubiquinol-8 in the cytosol. proline oxidase (EC 1.5.1.2), encoded by Psychrobacter_glaciei_S31_bc26__testmultiplegenomes.RAST.CDS.1547 or Psychrobacter_glaciei_S31_bc26__testmultiplegenomes.RAST.CDS.1546.
- H2O + L alaninylleucine → L-Alanine + L-Leucine in the cytosol. RXN0 6979c (EC 3.4.13.18), encoded by Psychrobacter_glaciei_S31_bc26__testmultiplegenomes.RAST.CDS.2182 or Psychrobacter_glaciei_S31_bc26__testmultiplegenomes.RAST.CDS.1571 or Psychrobacter_glaciei_S31_bc26__testmultiplegenomes.RAST.CDS.2668.
- → proteinsynth in the cytosol. Protein biosynthesis, encoded by (Psychrobacter_glaciei_S31_bc26__testmultiplegenomes.RAST.CDS.2081 and Psychrobacter_glaciei_S31_bc26__testmultiplegenomes.RAST.CDS.979 and Psychrobacter_glaciei_S31_bc26__testmultiplegenomes.RAST.CDS.2063 and Psychrobacter_glaciei_S31_bc26__testmultiplegenomes.RAST.CDS.2049 and Psychrobacter_glaciei_S31_bc26__testmultiplegenomes.RAST.CDS.2064 and Psychrobacter_glaciei_S31_bc26__testmultiplegenomes.RAST.CDS.569 and Psychrobacter_glaciei_S31_bc26__testmultiplegenomes.RAST.CDS.2227 and Psychrobacter_glaciei_S31_bc26__testmultiplegenomes.RAST.CDS.2058 and Psychrobacter_glaciei_S31_bc26__testmultiplegenomes.RAST.CDS.802 and Psychrobacter_glaciei_S31_bc26__testmultiplegenomes.RAST.CDS.2043 and Psychrobacter_glaciei_S31_bc26__testmultiplegenomes.RAST.CDS.43 and Psychrobacter_glaciei_S31_bc26__testmultiplegenomes.RAST.CDS.172 and Psychrobacter_glaciei_S31_bc26__testmultiplegenomes.RAST.CDS.194 and Psychrobacter_glaciei_S31_bc26__testmultiplegenomes.RAST.CDS.1495 and Psychrobacter_glaciei_S31_bc26__testmultiplegenomes.RAST.CDS.2052 and Psychrobacter_glaciei_S31_bc26__testmultiplegenomes.RAST.CDS.2859 and Psychrobacter_glaciei_S31_bc26__testmultiplegenomes.RAST.CDS.2748 and Psychrobacter_glaciei_S31_bc26__testmultiplegenomes.RAST.CDS.407 and Psychrobacter_glaciei_S31_bc26__testmultiplegenomes.RAST.CDS.2073 and Psychrobacter_glaciei_S31_bc26__testmultiplegenomes.RAST.CDS.408 and Psychrobacter_glaciei_S31_bc26__testmultiplegenomes.RAST.CDS.2738 and Psychrobacter_glaciei_S31_bc26__testmultiplegenomes.RAST.CDS.67 and Psychrobacter_glaciei_S31_bc26__testmultiplegenomes.RAST.CDS.66 and Psychrobacter_glaciei_S31_bc26__testmultiplegenomes.RAST.CDS.69 and Psychrobacter_glaciei_S31_bc26__testmultiplegenomes.RAST.CDS.2635 and Psychrobacter_glaciei_S31_bc26__testmultiplegenomes.RAST.CDS.2060 and Psychrobacter_glaciei_S31_bc26__testmultiplegenomes.RAST.CDS.2061 and Psychrobacter_glaciei_S31_bc26__testmultiplegenomes.RAST.CDS.2074 and Psychrobacter_glaciei_S31_bc26__testmultiplegenomes.RAST.CDS.2069 and Psychrobacter_glaciei_S31_bc26__testmultiplegenomes.RAST.CDS.2066 and Psychrobacter_glaciei_S31_bc26__testmultiplegenomes.RAST.CDS.721 and Psychrobacter_glaciei_S31_bc26__testmultiplegenomes.RAST.CDS.2083 and Psychrobacter_glaciei_S31_bc26__testmultiplegenomes.RAST.CDS.2047 and Psychrobacter_glaciei_S31_bc26__testmultiplegenomes.RAST.CDS.1848 and Psychrobacter_glaciei_S31_bc26__testmultiplegenomes.RAST.CDS.980 and Psychrobacter_glaciei_S31_bc26__testmultiplegenomes.RAST.CDS.2067 and Psychrobacter_glaciei_S31_bc26__testmultiplegenomes.RAST.CDS.2065 and Psychrobacter_glaciei_S31_bc26__testmultiplegenomes.RAST.CDS.2051 and Psychrobacter_glaciei_S31_bc26__testmultiplegenomes.RAST.CDS.336 and Psychrobacter_glaciei_S31_bc26__testmultiplegenomes.RAST.CDS.338 and Psychrobacter_glaciei_S31_bc26__testmultiplegenomes.RAST.CDS.256 and Psychrobacter_glaciei_S31_bc26__testmultiplegenomes.RAST.CDS.2050 and Psychrobacter_glaciei_S31_bc26__testmultiplegenomes.RAST.CDS.193 and Psychrobacter_glaciei_S31_bc26__testmultiplegenomes.RAST.CDS.1203 and Psychrobacter_glaciei_S31_bc26__testmultiplegenomes.RAST.CDS.1896 and Psychrobacter_glaciei_S31_bc26__testmultiplegenomes.RAST.CDS.46 and Psychrobacter_glaciei_S31_bc26__testmultiplegenomes.RAST.CDS.2062 and Psychrobacter_glaciei_S31_bc26__testmultiplegenomes.RAST.CDS.1752 and Psychrobacter_glaciei_S31_bc26__testmultiplegenomes.RAST.CDS.2241 and Psychrobacter_glaciei_S31_bc26__testmultiplegenomes.RAST.CDS.2068 and Psychrobacter_glaciei_S31_bc26__testmultiplegenomes.RAST.CDS.2810 and Psychrobacter_glaciei_S31_bc26__testmultiplegenomes.RAST.CDS.2055 and Psychrobacter_glaciei_S31_bc26__testmultiplegenomes.RAST.CDS.68 and Psychrobacter_glaciei_S31_bc26__testmultiplegenomes.RAST.CDS.101 and Psychrobacter_glaciei_S31_bc26__testmultiplegenomes.RAST.CDS.2072 and Psychrobacter_glaciei_S31_bc26__testmultiplegenomes.RAST.CDS.1855 and Psychrobacter_glaciei_S31_bc26__testmultiplegenomes.RAST.CDS.978 and Psychrobacter_glaciei_S31_bc26__testmultiplegenomes.RAST.CDS.2070 and Psychrobacter_glaciei_S31_bc26__testmultiplegenomes.RAST.CDS.139 and Psychrobacter_glaciei_S31_bc26__testmultiplegenomes.RAST.CDS.201 and Psychrobacter_glaciei_S31_bc26__testmultiplegenomes.RAST.CDS.2071 and Psychrobacter_glaciei_S31_bc26__testmultiplegenomes.RAST.CDS.2057 and Psychrobacter_glaciei_S31_bc26__testmultiplegenomes.RAST.CDS.1851 and Psychrobacter_glaciei_S31_bc26__testmultiplegenomes.RAST.CDS.2082 and Psychrobacter_glaciei_S31_bc26__testmultiplegenomes.RAST.CDS.2056 and Psychrobacter_glaciei_S31_bc26__testmultiplegenomes.RAST.CDS.2425 and Psychrobacter_glaciei_S31_bc26__testmultiplegenomes.RAST.CDS.1856 and Psychrobacter_glaciei_S31_bc26__testmultiplegenomes.RAST.CDS.1608 and Psychrobacter_glaciei_S31_bc26__testmultiplegenomes.RAST.CDS.1849 and Psychrobacter_glaciei_S31_bc26__testmultiplegenomes.RAST.CDS.2059 and Psychrobacter_glaciei_S31_bc26__testmultiplegenomes.RAST.CDS.200 and Psychrobacter_glaciei_S31_bc26__testmultiplegenomes.RAST.CDS.2054 and Psychrobacter_glaciei_S31_bc26__testmultiplegenomes.RAST.CDS.1981) or Psychrobacter_glaciei_S31_bc26__testmultiplegenomes.RAST.CDS.2507 or Psychrobacter_glaciei_S31_bc26__testmultiplegenomes.RAST.CDS.2497 or Psychrobacter_glaciei_S31_bc26__testmultiplegenomes.RAST.CDS.199 or Psychrobacter_glaciei_S31_bc26__testmultiplegenomes.RAST.CDS.202.
- → dnarep in the cytosol. DNA replication, encoded by Psychrobacter_glaciei_S31_bc26__testmultiplegenomes.RAST.CDS.892 or (Psychrobacter_glaciei_S31_bc26__testmultiplegenomes.RAST.CDS.2290 and Psychrobacter_glaciei_S31_bc26__testmultiplegenomes.RAST.CDS.2737 and Psychrobacter_glaciei_S31_bc26__testmultiplegenomes.RAST.CDS.1461 and Psychrobacter_glaciei_S31_bc26__testmultiplegenomes.RAST.CDS.612 and Psychrobacter_glaciei_S31_bc26__testmultiplegenomes.RAST.CDS.1853 and Psychrobacter_glaciei_S31_bc26__testmultiplegenomes.RAST.CDS.1852 and Psychrobacter_glaciei_S31_bc26__testmultiplegenomes.RAST.CDS.1067 and Psychrobacter_glaciei_S31_bc26__testmultiplegenomes.RAST.CDS.388 and Psychrobacter_glaciei_S31_bc26__testmultiplegenomes.RAST.CDS.1983 and Psychrobacter_glaciei_S31_bc26__testmultiplegenomes.RAST.CDS.514 and Psychrobacter_glaciei_S31_bc26__testmultiplegenomes.RAST.CDS.1205 and Psychrobacter_glaciei_S31_bc26__testmultiplegenomes.RAST.CDS.441 and Psychrobacter_glaciei_S31_bc26__testmultiplegenomes.RAST.CDS.2734 and Psychrobacter_glaciei_S31_bc26__testmultiplegenomes.RAST.CDS.2736) or Psychrobacter_glaciei_S31_bc26__testmultiplegenomes.RAST.CDS.2669 or Psychrobacter_glaciei_S31_bc26__testmultiplegenomes.RAST.CDS.1561.
- → rnatrans in the cytosol. RNA transcription, encoded by (Psychrobacter_glaciei_S31_bc26__testmultiplegenomes.RAST.CDS.203 or Psychrobacter_glaciei_S31_bc26__testmultiplegenomes.RAST.CDS.204) and Psychrobacter_glaciei_S31_bc26__testmultiplegenomes.RAST.CDS.2642 and Psychrobacter_glaciei_S31_bc26__testmultiplegenomes.RAST.CDS.2739 and Psychrobacter_glaciei_S31_bc26__testmultiplegenomes.RAST.CDS.419 and Psychrobacter_glaciei_S31_bc26__testmultiplegenomes.RAST.CDS.1562 and Psychrobacter_glaciei_S31_bc26__testmultiplegenomes.RAST.CDS.2263 and Psychrobacter_glaciei_S31_bc26__testmultiplegenomes.RAST.CDS.2048 and (Psychrobacter_glaciei_S31_bc26__testmultiplegenomes.RAST.CDS.204 or Psychrobacter_glaciei_S31_bc26__testmultiplegenomes.RAST.CDS.203).
- Ammonium + Glyoxylate → H2O + imogly in the cytosol. RXN 13329c, encoded by unknown gene.
- Adenosine 5'-phosphosulfate + Reduced thioredoxin → H+ + AMP + Sulfite + Oxidized thioredoxin in the cytosol. AMP sulfite thioredoxin disulfide oxidoreductaseadenosine 5 phosphosulfate forming (EC 1.8.4.10), encoded by Psychrobacter_glaciei_S31_bc26__testmultiplegenomes.RAST.CDS.1218.
- H2O + Oxidized thioredoxin + peptmet_L ⇌ Reduced thioredoxin + peptmetox_L in the cytosol. peptide methionine thioredoxin disulfide S oxidoreductase (EC 1.8.4.12), encoded by Psychrobacter_glaciei_S31_bc26__testmultiplegenomes.RAST.CDS.1176 or Psychrobacter_glaciei_S31_bc26__testmultiplegenomes.RAST.CDS.1801.
- Hydrogen peroxide + Reduced thioredoxin → 2 H2O + Oxidized thioredoxin in the cytosol. hydrogen peroxide reductase thioredoxin (EC 1.11.1.-), encoded by Psychrobacter_glaciei_S31_bc26__testmultiplegenomes.RAST.CDS.1684.
- ATP + Bicarbonate + Holocarboxylase (biotin covalent bound to Lys residue of apoC) → H+ + ADP + Phosphate + Apocarboxylase (Lys residue) in the cytosol. biotin carboxyl carrier protein carbon dioxide ligase ADP forming (EC 6.3.4.14), encoded by (Psychrobacter_glaciei_S31_bc26__testmultiplegenomes.RAST.CDS.1360 or Psychrobacter_glaciei_S31_bc26__testmultiplegenomes.RAST.CDS.1366 or Psychrobacter_glaciei_S31_bc26__testmultiplegenomes.RAST.CDS.1521) and (Psychrobacter_glaciei_S31_bc26__testmultiplegenomes.RAST.CDS.1522 or Psychrobacter_glaciei_S31_bc26__testmultiplegenomes.RAST.CDS.1365).
- Acetyl-CoA + Apocarboxylase (Lys residue) → Malonyl CoA + Holocarboxylase (biotin covalent bound to Lys residue of apoC) in the cytosol. Acetyl CoA carbon dioxide ligase ADP forming (EC 6.4.1.2), encoded by Psychrobacter_glaciei_S31_bc26__testmultiplegenomes.RAST.CDS.2138 and Psychrobacter_glaciei_S31_bc26__testmultiplegenomes.RAST.CDS.2508.